Pathway: Glycolysis / Gluconeogenesis - Morganella morganii
KEGG pathway mmk00010
Organism: Morganella morganii (Prokaryotes > Bacteria > Enterobacteria > Morganella)
Genes are placed on KEGG's reference pathway by orthology. The organism may not use every step.
Class: Metabolism > Carbohydrate metabolism

Gluconeogenesis, oxaloacetate => fructose-6P (module M00003, complete in this genome):
Step 1: Oxaloacetate => Phosphoenolpyruvate. ATP + Oxaloacetate <=> ADP + Phosphoenolpyruvate + CO2 (R00341, EC 4.1.1.49). Catalysed by phosphoenolpyruvate carboxykinase (ATP): MU9_431.
Step 2: Phosphoenolpyruvate <=> 2-Phospho-D-glycerate. 2-Phospho-D-glycerate <=> Phosphoenolpyruvate + H2O (R00658, EC 4.2.1.11). Catalysed by enolase 1/2/3: MU9_1162.
Step 3: 2-Phospho-D-glycerate <=> 3-Phospho-D-glycerate (R01518, EC 5.4.2.11). Catalysed by 2,3-bisphosphoglycerate-dependent phosphoglycerate mutase: MU9_1409; 2,3-bisphosphoglycerate-dependent phosphoglycerate mutase: MU9_832.
Step 4: 3-Phospho-D-glycerate <=> 3-Phospho-D-glyceroyl phosphate. ATP + 3-Phospho-D-glycerate <=> ADP + 3-Phospho-D-glyceroyl phosphate (R01512, EC 2.7.2.3). Catalysed by phosphoglycerate kinase: MU9_1174.
Step 5: 3-Phospho-D-glyceroyl phosphate <=> D-Glyceraldehyde 3-phosphate. D-Glyceraldehyde 3-phosphate + Orthophosphate + NAD+ <=> 3-Phospho-D-glyceroyl phosphate + NADH + H+ (R01061, EC 1.2.1.12). Catalysed by glyceraldehyde 3-phosphate dehydrogenase (phosphorylating): MU9_2337.
Step 6: D-Glyceraldehyde 3-phosphate <=> Glycerone phosphate (R01015, EC 5.3.1.1). Catalysed by triosephosphate isomerase (TIM): MU9_572.
Step 7: Glycerone phosphate + D-Glyceraldehyde 3-phosphate <=> D-Fructose 1,6-bisphosphate. D-Fructose 1,6-bisphosphate <=> Glycerone phosphate + D-Glyceraldehyde 3-phosphate (R01068, EC 4.1.2.13). Catalysed by fructose-bisphosphate aldolase, class II: MU9_92, MU9_1175; fructose-bisphosphate aldolase, class I: MU9_2518.
Step 8: D-Fructose 1,6-bisphosphate => D-Fructose 6-phosphate. D-Fructose 1,6-bisphosphate + H2O <=> D-Fructose 6-phosphate + Orthophosphate (R00762, EC 3.1.3.11). Catalysed by fructose-1,6-bisphosphatase I: MU9_194.

Pyruvate oxidation, pyruvate => acetyl-CoA (module M00307, complete in this genome):
Step 1: Pyruvate + Thiamin diphosphate => 2-(alpha-Hydroxyethyl)thiamine diphosphate. Pyruvate + Thiamin diphosphate <=> 2-(alpha-Hydroxyethyl)thiamine diphosphate + CO2 (R00014, EC 1.2.4.1). Catalysed by pyruvate dehydrogenase E1 component: MU9_3037.
Step 2: 2-(alpha-Hydroxyethyl)thiamine diphosphate + Enzyme N6-(lipoyl)lysine <=> [Dihydrolipoyllysine-residue acetyltransferase] S-acetyldihydrolipoyllysine + Thiamin diphosphate (R03270, EC 1.2.4.1). Catalysed by pyruvate dehydrogenase E1 component: MU9_3037.
Step 3: [Dihydrolipoyllysine-residue acetyltransferase] S-acetyldihydrolipoyllysine <=> Acetyl-CoA + Enzyme N6-(dihydrolipoyl)lysine. Acetyl-CoA + Enzyme N6-(dihydrolipoyl)lysine <=> CoA + [Dihydrolipoyllysine-residue acetyltransferase] S-acetyldihydrolipoyllysine (R02569, EC 2.3.1.12). Catalysed by pyruvate dehydrogenase E2 component (dihydrolipoyllysine-residue acetyltransferase): MU9_3036.
  Alternative to steps 1-3: Pyruvate => Acetyl-CoA. Pyruvate + CoA + NAD+ <=> Acetyl-CoA + CO2 + NADH + H+ (R00209, EC 1.2.1.104). Catalysed by pyruvate dehydrogenase E1 component: MU9_3037; dihydrolipoyl dehydrogenase: MU9_3035; pyruvate dehydrogenase E2 component (dihydrolipoyllysine-residue acetyltransferase): MU9_3036. Alternatively: 2 Reduced ferredoxin + Acetyl-CoA + CO2 + 2 H+ <=> 2 Oxidized ferredoxin + Pyruvate + CoA (R01196, EC 1.2.7.1). Catalysed by pyruvate-ferredoxin/flavodoxin oxidoreductase: MU9_1616. Alternatively: Pyruvate + CoA + Oxidized flavodoxin <=> Acetyl-CoA + CO2 + Reduced flavodoxin (R10866, EC 1.2.8.1). Catalysed by pyruvate-ferredoxin/flavodoxin oxidoreductase: MU9_1616.
Step 4: Enzyme N6-(dihydrolipoyl)lysine <=> Enzyme N6-(lipoyl)lysine. Enzyme N6-(dihydrolipoyl)lysine + NAD+ <=> Enzyme N6-(lipoyl)lysine + NADH + H+ (R07618, EC 1.8.1.4). Catalysed by dihydrolipoyl dehydrogenase: MU9_3035.

Glycolysis (Embden-Meyerhof pathway), glucose => pyruvate (module M00001, partly present):
Step 1: alpha-D-Glucose => alpha-D-Glucose 6-phosphate. Reaction R01786 or R02189 or R09085. No gene is listed for this step.
Step 2: alpha-D-Glucose 6-phosphate <=> D-Fructose 6-phosphate (R13199, EC 5.3.1.9). Catalysed by glucose-6-phosphate isomerase: MU9_724.
Step 3: D-Fructose 6-phosphate => D-Fructose 1,6-bisphosphate. ATP + D-Fructose 6-phosphate <=> ADP + D-Fructose 1,6-bisphosphate (R00756, EC 2.7.1.11). Catalysed by 6-phosphofructokinase 1: MU9_571.
Step 4: D-Fructose 1,6-bisphosphate <=> Glycerone phosphate + D-Glyceraldehyde 3-phosphate. Reaction R01068 (MU9_92, MU9_1175, MU9_2518), as in step 7 of module M00003.
Step 5: Glycerone phosphate <=> D-Glyceraldehyde 3-phosphate. Reaction R01015 (MU9_572), as in step 6 of module M00003.
Step 6: D-Glyceraldehyde 3-phosphate <=> 3-Phospho-D-glyceroyl phosphate. Reaction R01061 (MU9_2337), as in step 5 of module M00003.
Step 7: 3-Phospho-D-glyceroyl phosphate <=> 3-Phospho-D-glycerate. Reaction R01512 (MU9_1174), as in step 4 of module M00003.
Step 8: 3-Phospho-D-glycerate <=> 2-Phospho-D-glycerate. Reaction R01518 (MU9_1409, MU9_832), as in step 3 of module M00003.
Step 9: 2-Phospho-D-glycerate <=> Phosphoenolpyruvate. Reaction R00658 (MU9_1162), as in step 2 of module M00003.
Step 10: Phosphoenolpyruvate => Pyruvate. ATP + Pyruvate <=> ADP + Phosphoenolpyruvate (R00200, EC 2.7.1.40). Catalysed by pyruvate kinase: MU9_2406, MU9_2065.

Further reactions:
  alpha-D-Glucose <=> beta-D-Glucose (R01602, EC 5.1.3.3). Catalysed by aldose 1-epimerase: MU9_2964.
  alpha-D-Glucose 6-phosphate <=> beta-D-Glucose 6-phosphate (R02739, EC 5.1.3.15, 5.3.1.9). Catalysed by glucose-6-phosphate 1-epimerase: MU9_2338; glucose-6-phosphate isomerase: MU9_724.
  alpha-D-Glucose 6-phosphate <=> beta-D-Fructose 6-phosphate (R02740, EC 5.3.1.9). Catalysed by glucose-6-phosphate isomerase: MU9_724.
  Pyruvate <=> Phosphoenolpyruvate. ATP + Pyruvate + H2O <=> AMP + Phosphoenolpyruvate + Orthophosphate (R00199, EC 2.7.9.2). Catalysed by pyruvate, water dikinase: MU9_2418.
  Acetate => Acetyl-CoA. ATP + Acetate + CoA <=> AMP + Diphosphate + Acetyl-CoA (R00235, EC 6.2.1.1). Catalysed by acetyl-CoA synthetase: MU9_394.
  Acetaldehyde <=> Acetate. Acetaldehyde + NAD+ + H2O <=> Acetate + NADH + H+ (R00710, EC 1.2.1.3). Catalysed by aldehyde dehydrogenase (NAD+): MU9_76.
  Ethanol <=> Acetaldehyde. Ethanol + NAD+ <=> Acetaldehyde + NADH + H+ (R00754, EC 1.1.1.1). Catalysed by S-(hydroxymethyl)glutathione dehydrogenase / alcohol dehydrogenase: MU9_1071; alcohol dehydrogenase: MU9_1042; acetaldehyde dehydrogenase / alcohol dehydrogenase: MU9_2315; alcohol dehydrogenase, propanol-preferring: MU9_3164.
  D-Glucose 1-phosphate => alpha-D-Glucose. D-Glucose 1-phosphate + H2O <=> alpha-D-Glucose + Orthophosphate (R00947, EC 3.1.3.10). Catalysed by glucose-1-phosphatase: MU9_3079; glucose-1-phosphatase: MU9_614.
  D-Glucose 1-phosphate <=> alpha-D-Glucose 6-phosphate (R00959, EC 5.4.2.2). Catalysed by phosphoglucomutase: MU9_1375.
  D-Glucose => alpha-D-Glucose 6-phosphate. Protein N(pi)-phospho-L-histidine + D-Glucose <=> Protein histidine + alpha-D-Glucose 6-phosphate (R02738, EC 2.7.1.199). Catalysed by sugar PTS system EIIA component: MU9_2873; maltose/glucose PTS system EIICB component: MU9_2128, MU9_3150, MU9_3465.
  Salicin => Salicin 6-phosphate. Protein N(pi)-phospho-L-histidine + Salicin <=> Protein histidine + Salicin 6-phosphate (R04394, EC 2.7.1.-). Catalysed by sugar PTS system EIIA component: MU9_2873.
  Arbutin => Arbutin 6-phosphate. Protein N(pi)-phospho-L-histidine + Arbutin <=> Protein histidine + Arbutin 6-phosphate (R05132, EC 2.7.1.-). Catalysed by sugar PTS system EIIA component: MU9_2873.

Modules complete in this genome:
  Glycolysis, core module involving three-carbon compounds (M00002)
  Gluconeogenesis, oxaloacetate => fructose-6P (M00003)
  Pyruvate oxidation, pyruvate => acetyl-CoA (M00307)
